Lysine degradation - Aequorivita ciconiae
KEGG pathway aev00310
Organism: Aequorivita ciconiae (Prokaryotes > Bacteria > Bacteroidota > Aequorivita)
Genes are placed on KEGG's reference pathway by orthology. The organism may not use every step.
Class: Metabolism > Amino acid metabolism

## Reactions
  5-Oxopentanoate <=> Glutarate. 5-Oxopentanoate + NAD+ + H2O <=> Glutarate + NADH + H+ (R02401, EC 1.2.1.20). Catalysed by succinate-semialdehyde dehydrogenase / glutarate-semialdehyde dehydrogenase: EI546_04500.
  Glutaryl-CoA => Crotonoyl-CoA. Glutaryl-CoA + Electron-transferring flavoprotein <=> Crotonoyl-CoA + Reduced electron-transferring flavoprotein + CO2 (R02488, EC 1.3.8.6). Catalysed by glutaryl-CoA dehydrogenase: EI546_08795, EI546_13025.
  Acetoacetyl-CoA => Acetyl-CoA. 2 Acetyl-CoA <=> CoA + Acetoacetyl-CoA (R00238, EC 2.3.1.9). Catalysed by acetyl-CoA C-acetyltransferase: EI546_07095.
  L-2-Aminoadipate 6-semialdehyde <=> L-2-Aminoadipate (R13037). Catalysed by L-aminoadipate-semialdehyde dehydrogenase: EI546_12015.
  [Dihydrolipoyllysine-residue succinyltransferase] S-glutaryldihydrolipoyllysine => Glutaryl-CoA. Glutaryl-CoA + Enzyme N6-(dihydrolipoyl)lysine <=> CoA + [Dihydrolipoyllysine-residue succinyltransferase] S-glutaryldihydrolipoyllysine (R02571, EC 2.3.1.61). Catalysed by 2-oxoglutarate dehydrogenase E2 component (dihydrolipoamide succinyltransferase): EI546_05255, odhB (EI546_12585), EI546_14220.
  Enzyme N6-(dihydrolipoyl)lysine => Enzyme N6-(lipoyl)lysine. Enzyme N6-(dihydrolipoyl)lysine + NAD+ <=> Enzyme N6-(lipoyl)lysine + NADH + H+ (R07618, EC 1.8.1.4). Catalysed by dihydrolipoyl dehydrogenase: lpdA (EI546_01460), lpdA (EI546_02080).
  4-Trimethylammoniobutanal => 4-Trimethylammoniobutanoate. 4-Trimethylammoniobutanal + NAD+ + H2O <=> 4-Trimethylammoniobutanoate + NADH + H+ (R03283, EC 1.2.1.3). Catalysed by aldehyde dehydrogenase (NAD+): EI546_13930.
